# Fluorobenzoate degradation - Paraurantiacibacter namhicola
KEGG pathway anh00364
Organism: Paraurantiacibacter namhicola (Prokaryotes > Bacteria > Alphaproteobacteria > Paraurantiacibacter)
Derived from the reference map by orthology, which does not show that the pathway is active here.
Class: Metabolism > Xenobiotics biodegradation and metabolism

Reactions
  5-Fluoromuconolactone => 2-Maleylacetate. 5-Fluoromuconolactone + H2O <=> 2-Maleylacetate + Hydrofluoric acid (R08120, EC 3.1.1.45). Catalysed by carboxymethylenebutenolidase: clcD (A6F65_00424).
  4-Fluoromuconolactone => 2-Maleylacetate. 4-Fluoromuconolactone + H2O <=> 2-Maleylacetate + Hydrofluoric acid (R08121, EC 3.1.1.45). Catalysed by carboxymethylenebutenolidase: clcD.
